A KEGG organism pathway
Organism: Cronobacter universalis (Prokaryotes > Bacteria > Enterobacteria > Cronobacter)
Derived from the reference map by orthology, which does not show that the pathway is active here.

Reaction sequence 1:
(1) Pyruvate + Thiamin diphosphate => 2-(alpha-Hydroxyethyl)thiamine diphosphate. Pyruvate + Thiamin diphosphate <=> 2-(alpha-Hydroxyethyl)thiamine diphosphate + CO2 (R00014, EC 1.2.4.1). Catalysed by pyruvate dehydrogenase E1 component: aceE (AFK65_03710).
(2) 2-(alpha-Hydroxyethyl)thiamine diphosphate + Enzyme N6-(lipoyl)lysine <=> [Dihydrolipoyllysine-residue acetyltransferase] S-acetyldihydrolipoyllysine + Thiamin diphosphate (R03270, EC 1.2.4.1). Catalysed by pyruvate dehydrogenase E1 component: aceE.
(3) [Dihydrolipoyllysine-residue acetyltransferase] S-acetyldihydrolipoyllysine => Acetyl-CoA + Enzyme N6-(dihydrolipoyl)lysine. Acetyl-CoA + Enzyme N6-(dihydrolipoyl)lysine <=> CoA + [Dihydrolipoyllysine-residue acetyltransferase] S-acetyldihydrolipoyllysine (R02569, EC 2.3.1.12). Catalysed by pyruvate dehydrogenase E2 component (dihydrolipoyllysine-residue acetyltransferase): aceF (AFK65_03715).
- Alternative to steps 1-3: Pyruvate => Acetyl-CoA. Pyruvate + CoA + NAD+ <=> Acetyl-CoA + CO2 + NADH + H+ (R00209, EC 1.2.1.104). Catalysed by pyruvate dehydrogenase E1 component: aceE; dihydrolipoyl dehydrogenase: AFK65_03720; pyruvate dehydrogenase E2 component (dihydrolipoyllysine-residue acetyltransferase): aceF. Alternatively: 2 Reduced ferredoxin + Acetyl-CoA + CO2 + 2 H+ <=> 2 Oxidized ferredoxin + Pyruvate + CoA (R01196, EC 1.2.7.1). Catalysed by pyruvate-ferredoxin/flavodoxin oxidoreductase: AFK65_10735. Alternatively: Pyruvate + CoA + Oxidized flavodoxin <=> Acetyl-CoA + CO2 + Reduced flavodoxin (R10866, EC 1.2.8.1). Catalysed by pyruvate-ferredoxin/flavodoxin oxidoreductase: AFK65_10735.
(4) Enzyme N6-(dihydrolipoyl)lysine <=> Enzyme N6-(lipoyl)lysine. Enzyme N6-(dihydrolipoyl)lysine + NAD+ <=> Enzyme N6-(lipoyl)lysine + NADH + H+ (R07618, EC 1.8.1.4). Catalysed by dihydrolipoyl dehydrogenase: AFK65_03720.

Reaction sequence 2:
(1) Octanoyl-[acp] => [Lipoyl-carrier protein E2]-N6-octanoyl-L-lysine. Octanoyl-[acp] + Lipoyl-carrier protein E2 <=> [Lipoyl-carrier protein E2]-N6-octanoyl-L-lysine + Acyl-carrier protein (R12427, EC 2.3.1.181). Catalysed by lipoyl(octanoyl) transferase: AFK65_05760.
(2) [Lipoyl-carrier protein E2]-N6-octanoyl-L-lysine => Enzyme N6-(dihydrolipoyl)lysine. [Lipoyl-carrier protein E2]-N6-octanoyl-L-lysine + [Fe-S] cluster scaffold protein carrying a [4Fe-4S]2+ cluster + 2 S-Adenosyl-L-methionine + 2 Reduced [2Fe-2S] ferredoxin + 8 H+ <=> Enzyme N6-(dihydrolipoyl)lysine + [Fe-S] cluster scaffold protein + 2 Hydrogen sulfide + 4 Fe2+ + 2 L-Methionine + 2 5'-Deoxyadenosine + 2 Oxidized [2Fe-2S] ferredoxin (R12423, EC 2.8.1.8). Catalysed by lipoyl synthase: AFK65_05750.
(3) From the substrate of step 1: Octanoyl-[acp] => [Glycine cleavage system H]-N6-octanoyl-L-lysine. Octanoyl-[acp] + Glycine cleavage system H <=> [Glycine cleavage system H]-N6-octanoyl-L-lysine + Acyl-carrier protein (R12428, EC 2.3.1.181). Catalysed by lipoyl(octanoyl) transferase: AFK65_05760.
(4) [Glycine cleavage system H]-N6-octanoyl-L-lysine => Dihydrolipoylprotein. [Glycine cleavage system H]-N6-octanoyl-L-lysine + [Fe-S] cluster scaffold protein carrying a [4Fe-4S]2+ cluster + 2 S-Adenosyl-L-methionine + 2 Reduced [2Fe-2S] ferredoxin + 8 H+ <=> Dihydrolipoylprotein + [Fe-S] cluster scaffold protein + 2 Hydrogen sulfide + 4 Fe2+ + 2 L-Methionine + 2 5'-Deoxyadenosine + 2 Oxidized [2Fe-2S] ferredoxin (R12424, EC 2.8.1.8). Catalysed by lipoyl synthase: AFK65_05750.

Reaction sequence 3:
(1) Glycine + Lipoylprotein <=> [Protein]-S8-aminomethyldihydrolipoyllysine + CO2 (R03425, EC 1.4.4.2). Catalysed by glycine cleavage system P protein (glycine dehydrogenase): AFK65_15970.
(2) [Protein]-S8-aminomethyldihydrolipoyllysine + Tetrahydrofolate <=> Dihydrolipoylprotein + 5,10-Methylenetetrahydrofolate + Ammonia (R04125, EC 2.1.2.10). Catalysed by glycine cleavage system T protein (aminomethyltransferase): gcvT (AFK65_15980).
(3) Dihydrolipoylprotein <=> Lipoylprotein. Dihydrolipoylprotein + NAD+ <=> Lipoylprotein + NADH + H+ (R03815, EC 1.8.1.4). Catalysed by dihydrolipoyl dehydrogenase: AFK65_03720.
(4) From the substrate of step 2: Glycine + Tetrahydrofolate => Ammonia + 5,10-Methylenetetrahydrofolate. Glycine + Tetrahydrofolate + NAD+ <=> 5,10-Methylenetetrahydrofolate + Ammonia + CO2 + NADH + H+ (R01221, EC 1.4.1.27). Catalysed by glycine cleavage system P protein (glycine dehydrogenase): AFK65_15970; dihydrolipoyl dehydrogenase: AFK65_03720; glycine cleavage system T protein (aminomethyltransferase): gcvT; glycine cleavage system H protein: AFK65_15975.

Further reactions:
- 2-Oxoglutarate + Thiamin diphosphate => 3-Carboxy-1-hydroxypropyl-ThPP. 2-Oxoglutarate + Thiamin diphosphate <=> 3-Carboxy-1-hydroxypropyl-ThPP + CO2 (R00621, EC 1.2.4.2). Catalysed by 2-oxoglutarate dehydrogenase E1 component: AFK65_06115.
- 3-Carboxy-1-hydroxypropyl-ThPP + Enzyme N6-(lipoyl)lysine <=> [Dihydrolipoyllysine-residue succinyltransferase] S-succinyldihydrolipoyllysine + Thiamin diphosphate (R03316, EC 1.2.4.2). Catalysed by 2-oxoglutarate dehydrogenase E1 component: AFK65_06115.
- [Dihydrolipoyllysine-residue succinyltransferase] S-glutaryldihydrolipoyllysine => Enzyme N6-(dihydrolipoyl)lysine + Glutaryl-CoA. Glutaryl-CoA + Enzyme N6-(dihydrolipoyl)lysine <=> CoA + [Dihydrolipoyllysine-residue succinyltransferase] S-glutaryldihydrolipoyllysine (R02571, EC 2.3.1.61). Catalysed by 2-oxoglutarate dehydrogenase E2 component (dihydrolipoamide succinyltransferase): AFK65_06120.
- [Dihydrolipoyllysine-residue succinyltransferase] S-succinyldihydrolipoyllysine => Succinyl-CoA + Enzyme N6-(dihydrolipoyl)lysine. Succinyl-CoA + Enzyme N6-(dihydrolipoyl)lysine <=> CoA + [Dihydrolipoyllysine-residue succinyltransferase] S-succinyldihydrolipoyllysine (R02570, EC 2.3.1.61). Catalysed by 2-oxoglutarate dehydrogenase E2 component (dihydrolipoamide succinyltransferase): AFK65_06120.
- (R)-Lipoate => Lipoyl-AMP. ATP + (R)-Lipoate <=> Diphosphate + Lipoyl-AMP (R07770, EC 6.3.1.20). Catalysed by lipoate---protein ligase: lplA (AFK65_03085).
- Octanoic acid => [Lipoyl-carrier protein E2]-N6-octanoyl-L-lysine. ATP + Octanoic acid + Lipoyl-carrier protein E2 <=> [Lipoyl-carrier protein E2]-N6-octanoyl-L-lysine + AMP + Diphosphate (R12429, EC 6.3.1.20). Catalysed by lipoate---protein ligase: lplA.
- (R)-Lipoate => Lipoylprotein. ATP + (R)-Lipoate + Glycine cleavage system H <=> Lipoylprotein + AMP + Diphosphate (R12433, EC 6.3.1.20). Catalysed by lipoate---protein ligase: lplA.
- Dihydrolipoate => Dihydrolipoyl-AMP. ATP + Dihydrolipoate <=> Dihydrolipoyl-AMP + Diphosphate (R12434). Catalysed by lipoate---protein ligase: lplA.
- (R)-Lipoate => Enzyme N6-(lipoyl)lysine. ATP + (R)-Lipoate + Lipoyl-carrier protein E2 <=> Enzyme N6-(lipoyl)lysine + AMP + Diphosphate (R12449, EC 6.3.1.20). Catalysed by lipoate---protein ligase: lplA.

Compounds on the reference map, across all species:
CO2; Ammonia; Pyruvate; Acetyl-CoA; 2-Oxoglutarate; Glycine; Thiamin diphosphate; Succinyl-CoA; Tetrahydrofolate; 3-Methyl-2-oxobutanoic acid; 5,10-Methylenetetrahydrofolate; 4-Methyl-2-oxopentanoate; 2-Oxoadipate; Glutaryl-CoA; 2-Methylpropanoyl-CoA; (S)-3-Methyl-2-oxopentanoic acid; [Protein]-S8-aminomethyldihydrolipoyllysine; Octanoyl-CoA; Lipoylprotein; Dihydrolipoate; 3-Methylbutanoyl-CoA; Dihydrolipoylprotein; 2-(alpha-Hydroxyethyl)thiamine diphosphate; 3-Carboxy-1-hydroxypropyl-ThPP; Octanoyl-[acp]; [Dihydrolipoyllysine-residue succinyltransferase] S-glutaryldihydrolipoyllysine; Octanoic acid; Enzyme N6-(lipoyl)lysine; Enzyme N6-(dihydrolipoyl)lysine; 3-Methyl-1-hydroxybutyl-ThPP; [Dihydrolipoyllysine-residue (2-methylpropanoyl)transferase] S-(3-methylbutanoyl)dihydrolipoyllysine; 2-Methyl-1-hydroxypropyl-ThPP; [Dihydrolipoyllysine-residue (2-methylpropanoyl)transferase] S-(2-methylpropanoyl)dihydrolipoyllysine; 2-Methyl-1-hydroxybutyl-ThPP; [Dihydrolipoyllysine-residue (2-methylpropanoyl)transferase] S-(2-methylbutanoyl)dihydrolipoyllysine; (S)-2-Methylbutanoyl-CoA; Lipoyl-AMP; (R)-Lipoate; [Dihydrolipoyllysine-residue succinyltransferase] S-succinyldihydrolipoyllysine; [Dihydrolipoyllysine-residue acetyltransferase] S-acetyldihydrolipoyllysine; [Glycine cleavage system H]-N6-octanoyl-L-lysine; [Lipoyl-carrier protein E2]-N6-octanoyl-L-lysine; Dihydrolipoyl-AMP; 4-Carboxy-1-hydroxybutyryl-ThPP

The pathway described above: Lipoic acid metabolism - Cronobacter universalis
KEGG pathway cui00785
Class: Metabolism > Metabolism of cofactors and vitamins

Modules complete in this genome:
- Glycine cleavage system (M00621)
- Pyruvate oxidation, pyruvate => acetyl-CoA (M00307)
- Lipoic acid biosynthesis, plants and bacteria, octanoyl-ACP => dihydrolipoyl-E2/H (M00881)

Related pathways:
- Citrate cycle (TCA cycle); Fatty acid biosynthesis; Glycine, serine and threonine metabolism; Valine, leucine and isoleucine degradation; Lysine degradation; Pyruvate metabolism
